1,4-dihydroxy-2-naphthoate biosynthesis in Leuconostoc fallax

Class: Quinol/quinone metabolism. Proteins placed by automatic annotation (unreviewed entries).

Sub-pathway: 1,4-dihydroxy-2-naphthoate from chorismate
Step 2 of 7: 2-succinyl-5-enolpyruvyl-6-hydroxy-3-cyclohexene-1-carboxylic-acid synthase (EC 2.2.1.9). Genes: menD (C5L23_000617, A0A4R5N906)
  isochorismate + 2-oxoglutarate + H(+) = 5-enolpyruvoyl-6-hydroxy-2-succinyl-cyclohex-3-ene-1-carboxylate + CO2 [RHEA:25593]
Step 3 of 7: 2-succinyl-6-hydroxy-2,4-cyclohexadiene-1-carboxylate synthase (EC 4.2.99.20). Genes: menH (C5L23_000618, A0A4R5N8Q1)
  5-enolpyruvoyl-6-hydroxy-2-succinyl-cyclohex-3-ene-1-carboxylate = (1R,6R)-6-hydroxy-2-succinyl-cyclohexa-2,4-diene-1-carboxylate + pyruvate [RHEA:25597]
Step 5 of 7: o-succinylbenzoate--CoA ligase (EC 6.2.1.26). Genes: menE (C5L23_000045, A0A4R5NA20)
  2-succinylbenzoate + ATP + CoA = 2-succinylbenzoyl-CoA + AMP + diphosphate [RHEA:17009]
Step 6 of 7: 1,4-dihydroxy-2-naphthoyl-CoA synthase (EC 4.1.3.36). Genes: menB (C5L23_001648, A0A4V3A2S2)
  2-succinylbenzoyl-CoA + H(+) = 1,4-dihydroxy-2-naphthoyl-CoA + H2O [RHEA:26562]

Not placed at a step:
Other members. Genes: C5L23_000619 (A0A4R5N8N5)
